L-valine biosynthesis in Methylovirgula ligni

Class: Amino-acid biosynthesis. Proteins placed by automatic annotation (unreviewed entries).

Sub-pathway: L-valine from pyruvate
Step 1 of 4: acetolactate synthase (EC 2.2.1.6). Genes: DES32_0459 (A0A3D9Z4R7), DES32_0458 (A0A3D9Z6S6)
  2 pyruvate + H(+) = (2S)-2-acetolactate + CO2 [RHEA:25249]
Step 2 of 4: ketol-acid reductoisomerase (NADP(+)) (EC 1.1.1.86); ketol-acid reductoisomerase [NAD(P)(+)] (EC 1.1.1.383). Genes: ilvC (DES32_0456, A0A3D9Z274)
  (2R)-2,3-dihydroxy-3-methylbutanoate + NADP(+) = (2S)-2-acetolactate + NADPH + H(+) [RHEA:22068]
  (2R,3R)-2,3-dihydroxy-3-methylpentanoate + NADP(+) = (S)-2-ethyl-2-hydroxy-3-oxobutanoate + NADPH + H(+) [RHEA:13493]
Step 3 of 4: dihydroxy-acid dehydratase (EC 4.2.1.9). Genes: ilvD (DES32_0054, A0A3D9ZBJ6)
  (2R,3R)-2,3-dihydroxy-3-methylpentanoate = (S)-3-methyl-2-oxopentanoate + H2O [RHEA:27694]
  (2R)-2,3-dihydroxy-3-methylbutanoate = 3-methyl-2-oxobutanoate + H2O [RHEA:24809]
Step 4 of 4: branched-chain-amino-acid transaminase (EC 2.6.1.42). Genes: ilvE (DES32_0504, A0A3D9Z383)
  L-leucine + 2-oxoglutarate = 4-methyl-2-oxopentanoate + L-glutamate [RHEA:18321]
  L-valine + 2-oxoglutarate = 3-methyl-2-oxobutanoate + L-glutamate [RHEA:24813]
  L-isoleucine + 2-oxoglutarate = (S)-3-methyl-2-oxopentanoate + L-glutamate [RHEA:24801]
